# Trim6
Organism: Mus musculus (translated from human by orthology)
Evidence: text mining, prediction, high-throughput screens or automatic expansion of pathway diagrams; not curated as such by hand
Identifier: Q8BGE7
Protein name: Tripartite motif-containing protein 6

Text-mined or predicted regulation:
Transcription factors without a cited paper, each regulates transcription of Trim6: Tal1 [ENCODE-proximal]